Phytohormone action > cytokinin > biosynthesis > adenylate isopentenyltransferase
Allium sativum, MapMan bin assignment (PLAZA 5.0)

Identifier: 11.4.1.1
Parent bin: Phytohormone action > cytokinin > biosynthesis

Genes assigned to this bin (3):
- Asa7G05950
- Asa8G02890
- Asa8G03251
